Organism: Musa acuminata
Source: MapMan bin assignment (PLAZA 5.0)

Catalytic subunit LCB1 (3):
Ma05_g03750, Ma05_g14380, Ma04_g18600

Catalytic subunit LCB2 (7):
Ma09_g29790, Ma03_g31210, Ma06_g07730, Ma10_g12210, Ma06_g17990, Ma06_g09640, Ma07_g27590

Small regulatory subunit ssSPT (4):
Ma01_g04410, Ma04_g18770, Ma05_g14520, Ma08_g14930

MapMan bin: Lipid metabolism > sphingolipid biosynthesis > serine C-palmitoyltransferase complex
Identifier: 5.4.1
Parent bin: Lipid metabolism > sphingolipid biosynthesis
Child terms with annotated genes: Lipid metabolism > sphingolipid biosynthesis > serine C-palmitoyltransferase complex > catalytic subunit LCB1 (3); Lipid metabolism > sphingolipid biosynthesis > serine C-palmitoyltransferase complex > catalytic subunit LCB2 (7); Lipid metabolism > sphingolipid biosynthesis > serine C-palmitoyltransferase complex > small regulatory subunit ssSPT (4)
